Multi-process regulation > Programmed Cell Death (PCD) system > suppressor (BON)
Glycine max, MapMan bin assignment (MapMan store resource 533)

Identifier: 27.2.4
Parent bin: Multi-process regulation > Programmed Cell Death (PCD) system

Genes assigned to this bin (7):
glyma.13g150400, LOC100782229, LOC100788074, LOC100798141, LOC100799074, LOC100807801, LOC100818746
